Thiamine metabolism - Rhizobium hidalgonense
KEGG pathway rhid00730
Organism: Rhizobium hidalgonense (Prokaryotes > Bacteria > Alphaproteobacteria > Rhizobium)
The steps and any description are KEGG's general ones. This genome's genes are matched to them by orthology.
Class: Metabolism > Metabolism of cofactors and vitamins

[Thiamine salvage pathway, HMP/HET => TMP (module M00899, complete in this genome)]
Step 1: 5-(2-Hydroxyethyl)-4-methylthiazole => 4-Methyl-5-(2-phosphooxyethyl)thiazole. ATP + 5-(2-Hydroxyethyl)-4-methylthiazole <=> ADP + 4-Methyl-5-(2-phosphooxyethyl)thiazole (R04448, EC 2.7.1.50). Catalysed by hydroxyethylthiazole kinase: thiM (FFM81_029330).
Step 2: New starting compound: 4-Amino-5-hydroxymethyl-2-methylpyrimidine => 4-Amino-2-methyl-5-(phosphooxymethyl)pyrimidine. ATP + 4-Amino-5-hydroxymethyl-2-methylpyrimidine <=> ADP + 4-Amino-2-methyl-5-(phosphooxymethyl)pyrimidine (R03471, EC 2.7.1.49). Catalysed by hydroxymethylpyrimidine/phosphomethylpyrimidine kinase: thiD (FFM81_029320).
Step 3: 4-Amino-2-methyl-5-(phosphooxymethyl)pyrimidine => 4-Amino-5-hydroxymethyl-2-methylpyrimidine diphosphate. ATP + 4-Amino-2-methyl-5-(phosphooxymethyl)pyrimidine <=> ADP + 4-Amino-5-hydroxymethyl-2-methylpyrimidine diphosphate (R04509, EC 2.7.4.7). Catalysed by hydroxymethylpyrimidine/phosphomethylpyrimidine kinase: thiD.
Step 4: 4-Amino-5-hydroxymethyl-2-methylpyrimidine diphosphate + 4-Methyl-5-(2-phosphooxyethyl)thiazole => Thiamin monophosphate. 4-Amino-5-hydroxymethyl-2-methylpyrimidine diphosphate + 4-Methyl-5-(2-phosphooxyethyl)thiazole <=> Diphosphate + Thiamin monophosphate (R03223, EC 2.5.1.3). Catalysed by thiamine-phosphate pyrophosphorylase: FFM81_003365, thiE (FFM81_029325), FFM81_031430.

[Thiamine biosynthesis, prokaryotes, AIR (+ DXP/glycine) => TMP/TPP (module M00895, partly present)]
Step 1: Sulfur-carrier protein => Adenylyl-[sulfur-carrier protein]. Reaction R07459. No gene is listed for this step.
Step 2: Adenylyl-[sulfur-carrier protein] => Thiocarboxy-[sulfur-carrier protein]. Reaction R07461. No gene is listed for this step.
Step 3: New starting compound: Glycine => Iminoglycine. Glycine + Oxygen <=> Iminoglycine + Hydrogen peroxide (R07463, EC 1.4.3.19). Catalysed by glycine oxidase: FFM81_005420, thiO (FFM81_028085), thiO (FFM81_031415).
Step 4: 1-Deoxy-D-xylulose 5-phosphate + Iminoglycine + Thiocarboxy-[sulfur-carrier protein] => 2-[(2R,5Z)-2-Carboxy-4-methylthiazol-5(2H)-ylidene]ethyl phosphate. 1-Deoxy-D-xylulose 5-phosphate + Iminoglycine + Thiocarboxy-[sulfur-carrier protein] <=> 2-[(2R,5Z)-2-Carboxy-4-methylthiazol-5(2H)-ylidene]ethyl phosphate + Sulfur-carrier protein + 2 H2O (R10247, EC 2.8.1.10). Catalysed by thiazole synthase: FFM81_028095, FFM81_031425.
Step 5: 2-[(2R,5Z)-2-Carboxy-4-methylthiazol-5(2H)-ylidene]ethyl phosphate => 2-(2-Carboxy-4-methylthiazol-5-yl)ethyl phosphate. Reaction R09977. No gene is listed for this step.
Step 6: New starting compound: Aminoimidazole ribotide => 4-Amino-2-methyl-5-(phosphooxymethyl)pyrimidine. Aminoimidazole ribotide + S-Adenosyl-L-methionine <=> 4-Amino-2-methyl-5-(phosphooxymethyl)pyrimidine + 5'-Deoxyadenosine + L-Methionine + Formate + CO (R03472, EC 4.1.99.17). Catalysed by phosphomethylpyrimidine synthase: thiC (FFM81_028080), thiC (FFM81_031410).
Step 7: 4-Amino-2-methyl-5-(phosphooxymethyl)pyrimidine => 4-Amino-5-hydroxymethyl-2-methylpyrimidine diphosphate. Reaction R04509 (thiD), as in step 3 of module M00899.
Step 8: 4-Amino-5-hydroxymethyl-2-methylpyrimidine diphosphate + 2-(2-Carboxy-4-methylthiazol-5-yl)ethyl phosphate => Thiamin monophosphate. 4-Amino-5-hydroxymethyl-2-methylpyrimidine diphosphate + 2-(2-Carboxy-4-methylthiazol-5-yl)ethyl phosphate <=> Thiamin monophosphate + Diphosphate + CO2 (R10712, EC 2.5.1.3). Catalysed by thiamine-phosphate pyrophosphorylase: FFM81_003365, thiE, FFM81_031430.
Step 9: Thiamin monophosphate => Thiamin diphosphate. Reaction R00617. No gene is listed for this step.

[Further reactions]
- Thiamin monophosphate => Thiamine. Thiamin monophosphate + H2O <=> Thiamine + Orthophosphate (R02135, EC 3.1.3.1). Catalysed by alkaline phosphatase: FFM81_000085.
- Thiamine => Thiamin diphosphate. ATP + Thiamine <=> AMP + Thiamin diphosphate (R00619, EC 2.7.6.2). Catalysed by thiamine pyrophosphokinase: FFM81_000540.
- Thiamin diphosphate => Thiamin triphosphate. Thiamin diphosphate + ADP <=> Thiamin triphosphate + AMP (R11319, EC 2.7.4.3). Catalysed by adenylate kinase: FFM81_012615.
- Thiamine => 4-Amino-5-hydroxymethyl-2-methylpyrimidine + 5-(2-Hydroxyethyl)-4-methylthiazole. Thiamine + H2O <=> 4-Amino-5-hydroxymethyl-2-methylpyrimidine + 5-(2-Hydroxyethyl)-4-methylthiazole + H+ (R02133, EC 3.5.99.2). Catalysed by thiaminase (transcriptional activator TenA): tenA (FFM81_019850).
- 4-Amino-5-aminomethyl-2-methylpyrimidine => 4-Amino-5-hydroxymethyl-2-methylpyrimidine. 4-Amino-5-aminomethyl-2-methylpyrimidine + H2O <=> 4-Amino-5-hydroxymethyl-2-methylpyrimidine + Ammonia (R09993, EC 3.5.99.2). Catalysed by thiaminase (transcriptional activator TenA): tenA.
- D-Glyceraldehyde 3-phosphate + Pyruvate => 1-Deoxy-D-xylulose 5-phosphate. Pyruvate + D-Glyceraldehyde 3-phosphate <=> 1-Deoxy-D-xylulose 5-phosphate + CO2 (R05636, EC 2.2.1.7). Catalysed by 1-deoxy-D-xylulose-5-phosphate synthase: dxs (FFM81_016425).
- [Enzyme]-cysteine + L-Cysteine => [Enzyme]-S-sulfanylcysteine. [Enzyme]-cysteine + L-Cysteine <=> [Enzyme]-S-sulfanylcysteine + L-Alanine (R07460, EC 2.8.1.7). Catalysed by cysteine desulfurase: FFM81_010040.

[Modules complete in this genome]
- Thiamine salvage pathway, HMP/HET => TMP (M00899)
